One subsystem of EMBL GEMs Corynebacterium glutamicum ATCC 13032, a genome-scale metabolic model of Corynebacterium glutamicum ATCC 13032: 3 reactions and 3 genes.
The model file names no subsystems; reactions are grouped by the subsystem or pathway that their identifiers have in BiGG, VMH, KEGG or MetaCyc, so a group may be only a fragment of its pathway.

- AMP + Inorganic triphosphate <-> ADP + Diphosphate in the cytosol. Adenylate kinase (Inorganic triphosphate) (EC 2.7.4.3), encoded by NP_599794.1.
- ATP + Ammonium + UTP -> ADP + CTP + 2 H+ + Phosphate in the cytosol. CTP synthase  NH3 (EC 6.3.4.2), encoded by NP_600635.1.
- H+ + H2O + 5-Methylcytosine <-> Ammonium + Thymine in the cytosol. 5-Methylcytosine aminohydrolase (EC 3.5.4.1), encoded by NP_599481.1.

Genes: NP_599794.1, NP_600635.1, NP_599481.1

Subsystem: Nucleotide Metabolism